A KEGG organism pathway
Organism: Cottoperca gobio (Eukaryotes > Animals > Fishes > other Teleostei)
Derived from the reference map by orthology, which does not show that the pathway is active here.

Reaction sequence 1 (genes listed for only part of it):
1. [Protein]-L-serine + UDP-N-acetyl-D-galactosamine => Tn antigen. UDP-N-acetyl-D-galactosamine + [Protein]-L-serine <=> UDP + Tn antigen (R05907, EC 2.4.1.41). Catalysed by polypeptide N-acetylgalactosaminyltransferase: galnt14 (115003880), galnt11 (115005466), galnt18b (115006435), 115009882, galnt6 (115010625), 115010709, galnt7 (115012812), galnt9 (115014093), galnt12 (115015616), galnt4 (115015888), galnt15 (115015898), galnt17 (115018169), 115018597, galnt10 (115018598), galnt1 (115021270), galnt3 (115026220), galnt5 (115026375), galnt2 (115026646), galnt13 (115026694), galnt16 (115027843), galnt8 (115028553).
2. Tn antigen => Thomsen-Friedenreich antigen. UDP-D-galactose + Tn antigen <=> UDP + Thomsen-Friedenreich antigen (R05908, EC 2.4.1.122). Catalysed by glycoprotein-N-acetylgalactosamine 3-beta-galactosyltransferase: c1galt1lb (115008682), c1galt1la (115010640), c1galt1a (115015764); C1GALT1-specific chaperone 1: c1galt1c1 (115014962).
3. Thomsen-Friedenreich antigen => (Gal)1 (GalNAc)1 (GlcNAc)1 (Ser/Thr)1. UDP-N-acetyl-D-glucosamine + Thomsen-Friedenreich antigen <=> UDP + G00025 (R05912, EC 2.4.1.102). Catalysed by N-acetylglucosaminyltransferase 3, mucin type: gcnt3 (115009986); beta-1,6-N-acetylglucosaminyltransferase 4: gcnt4a (115013640), 115016926.
4. From the product of step 1: Tn antigen => (GalNAc)1 (GlcNAc)1 (Ser/Thr)1. Reaction R05909. No gene is listed for this step.
5. (GalNAc)1 (GlcNAc)1 (Ser/Thr)1 => (GalNAc)1 (GlcNAc)2 (Ser/Thr)1. UDP-N-acetyl-D-glucosamine + G00028 <=> UDP + G00029 (R05915, EC 2.4.1.148). Catalysed by N-acetylglucosaminyltransferase 3, mucin type: gcnt3.
6. From the product of step 1: Tn antigen => (GalNAc)1 (GlcNAc)1 (Ser/Thr)1. Reaction R05910. No gene is listed for this step.

Further reactions:
Tn antigen => Sialyl-Tn antigen. CMP-N-acetylneuraminate + Tn antigen <=> CMP + Sialyl-Tn antigen (R05911, EC 2.4.3.3). Catalysed by alpha-N-acetylgalactosaminide alpha-2,6-sialyltransferase (sialyltransferase 7A): 115024617.
Thomsen-Friedenreich antigen => Sialyl T antigen. CMP-N-acetylneuraminate + Thomsen-Friedenreich antigen <=> CMP + Sialyl T antigen (R05913, EC 2.4.3.4). Catalysed by beta-galactoside alpha-2,3-sialyltransferase (sialyltransferase 4A): 115015289; beta-galactoside alpha-2,3-sialyltransferase (sialyltransferase 4B): st3gal2 (115009324).
Sialyl T antigen => (Gal)1 (GalNAc)1 (Neu5Ac)2 (Ser/Thr)1. CMP-N-acetylneuraminate + Sialyl T antigen <=> CMP + G00027 (R05914, EC 2.4.3.3, 2.4.3.7). Catalysed by N-acetylgalactosaminide alpha-2,6-sialyltransferase (sialyltransferase 7C): st6galnac3 (115022493); alpha-N-acetylgalactosaminide alpha-2,6-sialyltransferase (sialyltransferase 7A): 115024617; alpha-N-acetylgalactosaminide alpha-2,6-sialyltransferase (sialyltransferase 7B): st6galnac (115024167).
Thomsen-Friedenreich antigen => (Gal)1 (GalNAc)1 (Neu5Ac)1 (Ser/Thr)1. CMP-N-acetylneuraminate + Thomsen-Friedenreich antigen <=> CMP + G10794 (R12704, EC 2.4.3.3). Catalysed by alpha-N-acetylgalactosaminide alpha-2,6-sialyltransferase (sialyltransferase 7A): 115024617; alpha-N-acetylgalactosaminide alpha-2,6-sialyltransferase (sialyltransferase 7B): st6galnac.
Thomsen-Friedenreich antigen => (Gal)1 (GalNAc)1 (GlcNAc)1 (Ser/Thr)1. UDP-N-acetyl-D-glucosamine + Thomsen-Friedenreich antigen <=> UDP + G13153 (R12705). Catalysed by beta-1,3-N-acetylglucosaminyltransferase 3: b3gnt3 (115007161).
(GalNAc)1 (GlcNAc)1 (Ser/Thr)1 => (Gal)1 (GalNAc)1 (GlcNAc)1 (Ser/Thr)1. UDP-D-galactose + G00031 <=> UDP + G00032 (R07628, EC 2.4.1.-). Catalysed by beta-1,4-galactosyltransferase 5: b4galt5 (115010532).

The pathway described above: Mucin type O-glycan biosynthesis - Cottoperca gobio
KEGG pathway cgob00512
Class: Metabolism > Glycan biosynthesis and metabolism
